A KEGG organism pathway
Organism: Phytobacter diazotrophicus (Prokaryotes > Bacteria > Enterobacteria > Phytobacter)
Projected from a reference pathway through KEGG orthologs, so not all of it need apply to this organism.

Reactions
  (5S,6S)-6-Amino-5-hydroxycyclohexa-1,3-diene-1-carboxylate <=> (1R,6S)-6-Amino-5-oxocyclohex-2-ene-1-carboxylate (R09707, EC 5.3.3.17). Catalysed by trans-2,3-dihydro-3-hydroxyanthranilate isomerase: HHA33_13625.
  Chorismate => Anthranilate. Chorismate + L-Glutamine <=> Anthranilate + Pyruvate + L-Glutamate (R00986, EC 4.1.3.27). Catalysed by anthranilate synthase component I: HHA33_14305.

The pathway described above: Phenazine biosynthesis - Phytobacter diazotrophicus
KEGG pathway pdz00405
Class: Metabolism > Biosynthesis of other secondary metabolites
